Cationic antimicrobial peptide (CAMP) resistance - Chlamydia caviae
KEGG pathway cca01503
Organism: Chlamydia caviae (Prokaryotes > Bacteria > Chlamydiota > Chlamydia)
Genes are placed on KEGG's reference pathway by orthology. The organism may not use every step.
Class: Human Diseases > Drug resistance: antimicrobial

## Interactions and regulation (reference wiring, genes placed by orthology)
Key: -> activation, -| inhibition, => induced expression, =| repressed expression, --- binding, -+- dissociation, ..> indirect effect, -/- lost interaction, ... state change.
lpxA -> KDO2-lipid A

## Genes
CCA_00377: N-acetylmuramoyl-L-alanine amidase, family 3 [K01448; EC 3.5.1.28]
htrA (CCA_00782): serine protease, HtrA/DegQ/DegS family [K04771; EC 3.4.21.107]
lpxA (CCA_00090): acyl-(acyl-carrier-protein)--UDP-N-acetylglucosamine o-acyltransferase [K00677; EC 2.3.1.129]
